Pathway: Flagellar assembly - Vibrio paracholerae
KEGG pathway vpl02040
Organism: Vibrio paracholerae (Prokaryotes > Bacteria > other Gammaproteobacteria > Vibrio)
Projected from a reference pathway through KEGG orthologs, so not all of it need apply to this organism.
Class: Cellular Processes > Cell motility

[Genes]
* fliE (SA104470976_00684): flagellar hook-basal body protein FliE [K02408]
* fliF (SA104470976_00685): flagellar MS-ring protein [K02409]
* fliG (SA104470976_00686): flagellar motor switch protein G [K02410]
* fliH (SA104470976_00687): flagellar assembly protein H [K02411]
* fliI (SA104470976_00688): flagellum-specific ATP synthase [K02412; EC 7.4.2.8]
* fliJ (SA104470976_00689): flagellar biosynthesis chaperone [K02413]
* fliK (SA104470976_00690): putative flagellar hook-length control protein FliK [K02414]
* fliL (SA104470976_00691): flagellar basal body-associated protein FliL [K02415]
* SA104470976_02634: flagellar basal body-associated protein FliL-like protein [K02415]
* fliM (SA104470976_00692): flagellar motor switch protein FliM [K02416]
* fliN (SA104470976_00693): flagellar motor switch protein [K02417]
* fliO (SA104470976_00694): flagellar protein FliO [K02418]
* fliP_1 (SA104470976_00695): flagellar biosynthesis protein FliP [K02419]
* fliQ (SA104470976_00696): flagellar biosynthesis protein FliQ [K02420]
* fliR (SA104470976_00697): flagellar biosynthesis protein FliR [K02421]
* flhA (SA104470976_00744): flagellar biosynthesis protein A [K02400]
* flhB (SA104470976_00698): flagellar biosynthesis protein FlhB [K02401]
* flgA (SA104470976_00607): flagellar basal body P-ring biosynthesis protein FlgA [K02386]
* flgB (SA104470976_00610): flagellar basal body rod protein FlgB [K02387]
* flgC (SA104470976_00611): FlgC [K02388]
* flgD (SA104470976_00612): FlgD [K02389]
* flgE (SA104470976_00613): flagellar hook protein FlgE [K02390]
* flgF (SA104470976_00614): flagellar basal body rod protein FlgF [K02391]
* flgG (SA104470976_00615): FlgG [K02392]
* flgH (SA104470976_00616): flagellar basal body L-ring protein [K02393]
* flgI (SA104470976_00617): flagellar basal body P-ring protein [K02394]
* flgJ (SA104470976_00618): flagellar rod assembly protein/muramidase FlgJ [K02395]
* flgK (SA104470976_00619): flagellar hook-associated protein FlgK [K02396]
* flgL (SA104470976_00620): flagellar hook-associated protein FlgL [K02397]
* SA104470976_00603: Flagellar protein FlgO [K24344]
* SA104470976_00604: Flagellar protein FlgP [K09860]
* SA104470976_00602: Flagellar protein FlgT [K24343]
* SA104470976_00226: sodium-type polar flagellar protein MotX [K21217]
* arfA_1 (SA104470976_01764): sodium-type flagellar protein MotY [K21218]
* flaD_1 (SA104470976_00621): flagellin [K02406]
* flaC (SA104470976_00622): flagellin [K02406]
* flaD_2 (SA104470976_00673): flagellin [K02406]
* flaD_3 (SA104470976_00674): flagellin [K02406]
* flaB (SA104470976_00675): flagellin [K02406]
* fliD (SA104470976_00677): flagellar capping protein [K02407]
* fliS (SA104470976_00679): FliS [K02422]
* motA (SA104470976_01875): Chemotaxis motA protein [K02556]
* motB (SA104470976_01874): flagellar motor protein MotB [K02557]
* SA104470976_00606: negative regulator of flagellin synthesis FlgM [K02398]
* SA104470976_00605: flagellar biosynthesis protein FlgN [K02399]
* rpoD (SA104470976_02210): RNA polymerase sigma factor RpoD [K03086]
* ntrC_2 (SA104470976_00680): flagellar regulatory protein A [K10941]
* SA104470976_00295: RNA polymerase factor sigma-54 [K03092]
* flrC_1 (SA104470976_00682): flagellar regulatory protein C [K10943]
* fliA (SA104470976_00747): flagellar biosynthesis sigma factor [K02405]
